Organism: Punica granatum
Source: MapMan bin assignment (PLAZA 5.0)

Genes assigned to this bin (1):
- PGR044G0024

MapMan bin: Multi-process regulation > Rop-GTPase regulatory system > RopGEF guanine nucleotide exchange factor activities > exchange factor (DHR2)
Identifier: 27.4.3.2
Parent bin: Multi-process regulation > Rop-GTPase regulatory system > RopGEF guanine nucleotide exchange factor activities
